Fructose and mannose metabolism - Aurantimicrobium sp. MWH-Uga1
KEGG pathway auw00051
Organism: Aurantimicrobium sp. MWH-Uga1 (Prokaryotes > Bacteria > Actinomycetota > Aurantimicrobium)
Genes are placed on KEGG's reference pathway by orthology. The organism may not use every step.
Class: Metabolism > Carbohydrate metabolism

[GDP-Man biosynthesis, Fru-6P => GDP-Man (module M01000, complete in this genome)]
1) D-Fructose 6-phosphate <=> D-Mannose 6-phosphate. D-Mannose 6-phosphate <=> D-Fructose 6-phosphate (R00772, EC 5.3.1.8). Catalysed by mannose-6-phosphate isomerase: manA (AURUGA1_01285).
2) D-Mannose 6-phosphate <=> D-Mannose 1-phosphate (R01818, EC 5.4.2.8). Catalysed by phosphomannomutase: algC (AURUGA1_01280), AURUGA1_01368.
3) D-Mannose 1-phosphate => GDP-mannose. GTP + D-Mannose 1-phosphate <=> Diphosphate + GDP-mannose (R00885, EC 2.7.7.13). Catalysed by mannose-1-phosphate guanylyltransferase: algA (AURUGA1_01304).

[Further reactions]
D-Fructose => D-Fructose 6-phosphate. ATP + D-Fructose <=> ADP + D-Fructose 6-phosphate (R00760, EC 2.7.1.4). Catalysed by fructokinase: kdgK (AURUGA1_00350).
D-Fructose 1,6-bisphosphate => D-Fructose 6-phosphate. D-Fructose 1,6-bisphosphate + H2O <=> D-Fructose 6-phosphate + Orthophosphate (R00762, EC 3.1.3.11). Catalysed by fructose-1,6-bisphosphatase II: glpX (AURUGA1_00433).
D-Fructose 1,6-bisphosphate <=> D-Glyceraldehyde 3-phosphate. D-Fructose 1,6-bisphosphate <=> Glycerone phosphate + D-Glyceraldehyde 3-phosphate (R01068, EC 4.1.2.13). Catalysed by fructose-bisphosphate aldolase, class II: fba (AURUGA1_00432).
D-Glyceraldehyde 3-phosphate <=> Glycerone phosphate (R01015, EC 5.3.1.1). Catalysed by triosephosphate isomerase (TIM): tpiA (AURUGA1_00988).
D-Fructose 1-phosphate <=> Glycerone phosphate + D-Glyceraldehyde (R02568, EC 4.1.2.13). Catalysed by fructose-bisphosphate aldolase, class II: fba.
D-Fructose 1-phosphate => D-Fructose 1,6-bisphosphate. ATP + D-Fructose 1-phosphate <=> ADP + D-Fructose 1,6-bisphosphate (R13203, EC 2.7.1.56). Catalysed by 1-phosphofructokinase: lacC_1 (AURUGA1_01311), lacC_2 (AURUGA1_01387).
D-Fructose => D-Fructose 1-phosphate. Protein N(pi)-phospho-L-histidine + D-Fructose <=> Protein histidine + D-Fructose 1-phosphate (R03232, EC 2.7.1.202). Catalysed by fructose PTS system EIIA component: fruA_1 (AURUGA1_01312); fructose PTS system EIIBC or EIIC component: fruA_3 (AURUGA1_01314).
alpha-D-Glucose <=> D-Fructose (R00878, EC 5.3.1.5). Catalysed by xylose isomerase: xylA (AURUGA1_01378).
D-Allose 6-phosphate <=> D-Allulose 6-phosphate (R09030, EC 5.3.1.6). Catalysed by ribose 5-phosphate isomerase B: rpiB (AURUGA1_00618).

[Modules complete in this genome]
GDP-Man biosynthesis, Fru-6P => GDP-Man (M01000)
